L-arginine degradation via ADI pathway in Filifactor alocis ATCC 35896

Class: Amino-acid degradation. Proteins placed by automatic annotation (unreviewed entries).

Sub-pathway: carbamoyl phosphate from L-arginine
Step 1 of 2: arginine deiminase (EC 3.5.3.6). Genes: arcA (HMPREF0389_01584, D6GTZ4)
  L-arginine + H2O = L-citrulline + NH4(+) [RHEA:19597]
